EMBL GEMs Lactobacillus aviarius subsp aviarius DSM 20655: Exchange and demand reactions
Organism: Lactobacillus aviarius subsp aviarius DSM 20655
118 reactions.

Boundary reactions, extracellular space, both ways: D-Glucose; H2O; 2',3'-Cyclic AMP; 2',3'-Cyclic CMP; 2',3'-Cyclic GMP; 2',3'-Cyclic UMP; Meso-2,6-Diaminoheptanedioate; H+; 2 Hydroxymethyl phenol; 2-Phosphoglycolate; L-Leucine; L-alanine-D-glutamate-meso-2,6-diaminoheptanedioate; 4-Aminobenzoate; L-Alanine; Chloride; L-alanine-D-glutamate-meso-2,6-diaminoheptanedioate-D-alanine; 6-Phospho-D-gluconate; Dextrin; 4-Aminobutanoate; Acetaldehyde; Acetate; Phosphate; Riboflavin; Adenosine; Ammonium; Adenine; D-Alanyl-D-alanine; D-Alanine; Glycine; L-Serine; L-Threonine; L-Arginine; Cys-Gly; Maltose; N-Acetyl-D-glucosamine(anhydrous)N-Acetylmuramic acid; D Arabinose; Arbutin; L-Lysine; Ornithine; L-Aspartate; L-Phenylalanine; Potassium; Cellobiose; Methanol; Alpha Methyl D glucoside; Beta Methylglucoside; Benzoate; Calcium; Magnesium; Mn2+; Co2+; Zinc; CO2; Coenzyme A; Cytosine; Cu2+; O2; L-Cystathionine; L-Glutamate; Cytidine; Deoxyribose; D-Serine; Ethanolamine; Fe2+; Ferrioxamine-B-fe; Ferrioxamine-B; Folate; D-Fructose; Galactitol; D-Glucuronate; D-Glyceraldehyde; Glycerol; Guanosine; Guanine; Hydrogen sulfide; L-Histidine; 4-Hydroxyphenylacetate; Hydroquinone; Hypoxanthine; L-Idonate; L-Isoleucine; Myo-Inositol; L-Lactate; Maltoheptaose; Two linked disacharide pentapeptide murein units (uncrosslinked, middle of chain); Two disacharide linked murein units, pentapeptide crosslinked tetrapeptide (A2pm->D-ala) (middle of chain); Two disacharide linked murein units, pentapeptide corsslinked tripeptide (A2pm->A2pm) (middle of chain); Three linked disacharide pentapeptide murein units (uncrosslinked, middle of chain); Three disacharide linked murein units (pentapeptide crosslinked tetrapeptide (A2pm->D-ala) tetrapeptide corsslinked tetrapeptide (A2pm->D-ala)) (middle of chain); L-Methionine; Undecaprenyl-diphospho-N-acetylmuramoyl-(N-acetylglucosamine)-L-ala-D-glu-meso-2,6-diaminopimeloyl-D-ala-D-ala; Undecaprenyl diphosphate; Nicotinate; NMN; Nitrite; N Ribosylnicotinamide C11H15N2O5; Uridine; Phthiocerol dimycocerosate A (Mtb); (R)-Pantothenate; Putrescine; Pyruvate; Urate; L-Tryptophan; L-Tyrosine; L-Valine; Raffinose; Spermidine; Urea; D-Ribose; Salmochelin-S4-Fe-III; Salmochelin-S4; Salicin; Sucrose; Thymidine; Uracil; Xanthine.

Boundary reactions, cytosol, leaves the system: P-Cresol; 5'-deoxyribose.